Post NMDA receptor activation events

Organism: Caenorhabditis elegans
Source: Reactome R-CEL-438064

Inferred computationally, by protein orthology, from the curated human pathway; names of forms and residue numbers follow that pathway's proteins.

Evidence (PubMed): 18616423, 22325859

Part of: Activation of NMDA receptors and postsynaptic events
Child pathways:
- CREB1 phosphorylation through the activation of Adenylate Cyclase
- Activation of RAC1 downstream of NMDARs
- CREB1 phosphorylation through NMDA receptor-mediated activation of RAS signaling
- CREB1 phosphorylation through the activation of CaMKII/CaMKK/CaMKIV cascasde

Members (sub-pathways included) (15): B0563.7, F28C10.3, T09B4.4, cal-1, cal-2, cal-3, cal-4, ckk-1, cmk-1, crh-1, kin-1, kin-2, pat-10, rskn-1, tnc-2